Ribosome 30S subunit in Aminithiophilus ramosus J.5.4.2-T.3.5.2

Genome GCF_018069705.1 (Synergistota); 21 of 21 orthologous groups present.

- RpsA, Ribosomal protein S1 (COG0539): KAR29_RS07470 (WP_274372385.1, 499 aa)
- RpsB, Ribosomal protein S2 (COG0052): KAR29_RS03685 (WP_274374290.1, 278 aa)
- RpsC, Ribosomal protein S3 (COG0092): KAR29_RS09105 (WP_274372688.1, 222 aa)
- RpsD, Ribosomal protein S4 or related protein (COG0522): KAR29_RS09000 (WP_274372667.1, 210 aa)
- RpsE, Ribosomal protein S5 (COG0098): KAR29_RS09050 (WP_274372677.1, 171 aa)
- RpsF, Ribosomal protein S6 (COG0360): KAR29_RS04435 (WP_274374423.1, 94 aa)
- RpsG, Ribosomal protein S7 (COG0049): KAR29_RS09155 (WP_274372698.1, 156 aa)
- RpsH, Ribosomal protein S8 (COG0096): KAR29_RS09065 (WP_274372680.1, 134 aa)
- RpsI, Ribosomal protein S9 (COG0103): KAR29_RS02685 (WP_274374109.1, 131 aa)
- RpsJ, Ribosomal protein S10 (COG0051): KAR29_RS09140 (WP_274372695.1, 101 aa)
- RpsK, Ribosomal protein S11 (COG0100): KAR29_RS09005 (WP_274372668.1, 130 aa)
- RpsL, Ribosomal protein S12 (COG0048): KAR29_RS09160 (WP_274372699.1, 124 aa)
- RpsM, Ribosomal protein S13 (COG0099): KAR29_RS09010 (WP_274372669.1, 125 aa)
- RpsN, Ribosomal protein S14 (COG0199): KAR29_RS09070 (WP_274372681.1, 61 aa)
- RpsO, Ribosomal protein S15P/S13E (COG0184): KAR29_RS08110 (WP_274372499.1, 90 aa)
- RpsP, Ribosomal protein S16 (COG0228): KAR29_RS10395 (WP_274372923.1, 82 aa)
- RpsQ, Ribosomal protein S17 (COG0186): KAR29_RS09090 (WP_274372685.1, 99 aa)
- RpsR, Ribosomal protein S18 (COG0238): KAR29_RS04425 (WP_274374421.1, 77 aa)
- RpsS, Ribosomal protein S19 (COG0185): KAR29_RS09115 (WP_274372690.1, 93 aa)
- RpsT, Ribosomal protein S20 (COG0268): KAR29_RS08615 (WP_274372591.1, 91 aa)
- RpsU, Ribosomal protein S21 (COG0828): KAR29_RS04515 (WP_274374438.1, 60 aa)
